Gut microbiome atlas model msp_1636: Taurine and hypotaurine metabolism
Organism: unclassified Prevotella (metagenomic species pangenome msp_1636)
3 reactions.
The model file names no subsystems; reactions are grouped by the subsystem or pathway that their identifiers have in BiGG, VMH, KEGG or MetaCyc, so a group may be only a fragment of its pathway.

1. Acetyl-CoA:orthophosphate acetyltransferase, EC 2.3.1.8
   Phosphate + Acetyl-CoA + H+ <-> CoA + Acetylphosphate  (cytosol)

2. ATP:acetate phosphotransferase, EC 2.7.2.1, 2.7.2.15
   ADP + Acetylphosphate -> ATP + Acetate + H+  (cytosol)

3. rxn01758
   H2O + NAD + 3-Sulfinoalanine -> NADH + H+ + L-Cysteate  (cytosol)